# Ascorbate and aldarate metabolism - Betta splendens (Siamese fighting fish)
KEGG pathway bspl00053
Organism: Betta splendens (Siamese fighting fish) (Eukaryotes > Animals > Fishes > other Teleostei)
Derived from the reference map by orthology, which does not show that the pathway is active here.
Class: Metabolism > Carbohydrate metabolism

[Ascorbate biosynthesis, animals, glucose-1P => ascorbate (module M00129, partly present)]
Step 1: D-Glucose 1-phosphate => UDP-glucose. UTP + D-Glucose 1-phosphate <=> Diphosphate + UDP-glucose (R00289, EC 2.7.7.9). Catalysed by UTP--glucose-1-phosphate uridylyltransferase: ugp2b (114842036), 114866974.
Step 2: UDP-glucose => UDP-glucuronate. UDP-glucose + H2O + 2 NAD+ <=> UDP-glucuronate + 2 NADH + 2 H+ (R00286, EC 1.1.1.22). Catalysed by UDPglucose 6-dehydrogenase: ugdh (114856618).
Step 3: UDP-glucuronate <=> beta-D-Glucuronoside. UDP-glucuronate + ROH <=> UDP + beta-D-Glucuronoside (R01383, EC 2.4.1.17). Catalysed by glucuronosyltransferase: ugt5g1 (114844066), 114844363, 114844364, 114845114, 114845622, 114847114, 114852093, 114852095, 114853744, 114861778, 114861779, 114862689, 114862692, 114862693, 114867122, 114869064, 114869065, 114869066, 114869067, 114869068.
Step 4: beta-D-Glucuronoside => D-Glucuronate. H2O + beta-D-Glucuronoside <=> D-Glucuronate + Alcohol (R01478, EC 3.2.1.31). Catalysed by beta-glucuronidase: gusb (114869074); klotho: kl (114869261).
Step 5: D-Glucuronate <=> L-Gulonate. L-Gulonate + NADP+ <=> D-Glucuronate + NADPH + H+ (R01481, EC 1.1.1.2). Catalysed by alcohol dehydrogenase (NADP+): akr1a1b (114853227).
Step 6: L-Gulonate <=> L-Gulono-1,4-lactone. L-Gulono-1,4-lactone + H2O <=> L-Gulonate (R02933, EC 3.1.1.17). Catalysed by gluconolactonase: rgn (114843487).
Step 7: L-Gulono-1,4-lactone => Ascorbate. Reaction R03184 then R00647 or R10053. No gene is listed for this step.

[UDP-GlcA biosynthesis, myo-inositol => GlcA => UDP-GlcA (module M00994, partly present)]
Step 1: myo-Inositol => D-Glucuronate. myo-Inositol + Oxygen <=> D-Glucuronate + H2O (R01184, EC 1.13.99.1). Catalysed by inositol oxygenase: miox (114856974).
Step 2: D-Glucuronate <=> D-Glucuronate 1-phosphate. ATP + D-Glucuronate <=> ADP + D-Glucuronate 1-phosphate (R01476, EC 2.7.1.43). Catalysed by glucuronokinase: gkup (114867722).
Step 3: D-Glucuronate 1-phosphate => UDP-glucuronate. Reaction R01381. No gene is listed for this step.

[Further reactions]
* L-Galactose => L-Galactono-1,4-lactone. L-Galactose + NAD+ <=> L-Galactono-1,4-lactone + NADH + H+ (R07675, EC 1.1.1.122). Catalysed by D-threo-aldose 1-dehydrogenase: hsd17b14 (114860597).
* UDP-glucuronate => D-Glucuronate. UDP-glucuronate + H2O <=> UDP + D-Glucuronate (R08615, EC 2.4.1.17). Catalysed by glucuronosyltransferase: ugt5g1, 114844363, 114844364, 114845114, 114845622, 114847114, 114852093, 114852095, 114853744, 114861778, 114861779, 114862689, 114862692, 114862693, 114867122, 114869064, 114869065, 114869066, 114869067, 114869068.
* D-Glucuronolactone <=> D-Glucarate. D-Glucuronolactone + NAD+ + 2 H2O <=> D-Glucarate + NADH + H+ (R02957, EC 1.2.1.3). Catalysed by aldehyde dehydrogenase (NAD+): 114843283, aldh16a1 (114859954), 114867671, 114867672, aldh3a2b (114869740); aldehyde dehydrogenase family 9 member A1: aldh9a1b (114844019), aldh9a1a.1 (114853357); aldehyde dehydrogenase family 7 member A1: aldh7a1 (114854446).
* 2,5-Dioxopentanoate <=> 2-Oxoglutarate. 2,5-Dioxopentanoate + NADP+ + H2O <=> 2-Oxoglutarate + NADPH + H+ (R00264, EC 1.2.1.3). Catalysed by aldehyde dehydrogenase (NAD+): 114843283, aldh16a1, 114867671, 114867672, aldh3a2b.
